Organism: Elaeis guineensis
Source: MapMan bin assignment (PLAZA 5.0)

Genes assigned to this bin (2):
- p5.00_sc00037_p0031
- p5.00_sc00080_p0100

MapMan bin: Protein homeostasis > ubiquitin-proteasome system > ubiquitin-fold protein conjugation > ubiquitin conjugation (ubiquitylation) > ubiquitin-ligase E3 activities > RING-domain E3 ligase activities > RING-H2-class ligase activities > ubiquitin protein ligase (BRIZ)
Identifier: 19.2.2.1.4.3.3.4
Parent bin: Protein homeostasis > ubiquitin-proteasome system > ubiquitin-fold protein conjugation > ubiquitin conjugation (ubiquitylation) > ubiquitin-ligase E3 activities > RING-domain E3 ligase activities > RING-H2-class ligase activities
